A KEGG organism pathway
Organism: Prunus mume (Japanese apricot) (Eukaryotes > Plants > Eudicots > Rose family)
Derived from the reference map by orthology, which does not show that the pathway is active here.

Interactions and regulation (reference wiring, genes placed by orthology)
- YKT61 activates the complex of VTI1B group (VTI1B, VTI13, 103338471 [VTI1], 103338474 [VTI1]) + 103326561 [SYP5]/103339109 [SYP5].
- 103319598 [SFT1] activates the complex of YKT61 + GOS11/GOS12 + SYP31/SYP32/103320016 [STX5].
- BS14A/103324132 [BET1] activates the complex of SEC22/103333414 [SEC22] + 103331958 [GOSR2] + SYP31/SYP32/103320016 [STX5].
- SEC22/103333414 [SEC22] activates the complex of ATSEC20 + 103323620 [USE1]/103331813 [USE1] + SYP81.

Genes
- 103324635: syntaxin-124 [K08486]
- 103329396: syntaxin-132-like [K08486]
- 103329559: syntaxin-124 [K08486]
- 103335749: syntaxin-112-like [K08486]
- SYP111 (103338959): syntaxin-related protein KNOLLE [K08486]
- 103339009: syntaxin-132 [K08486]
- 103339543: syntaxin-121 [K08486]
- 103339544: syntaxin-121-like [K08486]
- SYP112 (107881727): syntaxin-112 [K08486]
- 103343877: syntaxin-41 [K08489]
- 103320016: syntaxin-32-like [K08490]
- SYP31 (103332758): syntaxin-31 [K08490]
- SYP32 (103340897): syntaxin-32 [K08490]
- SYP81 (103331949): syntaxin-81 isoform X1 [K08492]
- VTI1B (103321534): vesicle transport v-SNARE 12 [K08493]
- VTI13 (103330224): vesicle transport v-SNARE 13 [K08493]
- 103338471: vesicle transport v-SNARE 11-like [K08493]
- 103338474: vesicle transport v-SNARE 11-like [K08493]
- GOS11 (103328150): Golgi SNAP receptor complex member 1-1 [K08495]
- GOS12 (103331727): Golgi SNAP receptor complex member 1-2 [K08495]
- 103331958: membrin-11-like [K08496]
- ATSEC20 (103338720): uncharacterized protein LOC103338720 [K08497]
- SYP61 (103326449): syntaxin-61 [K08500]
- 103326561: syntaxin-52-like [K08503]
- 103339109: syntaxin-51-like [K08503]
- 103324132: bet1-like SNARE 1-1 [K08504]
- BS14A (103334513): bet1-like SNARE 1-1 [K08504]
- 103319598: bet1-like protein At4g14600 [K08505]
- 103325043: syntaxin-71 [K08506]
- 103342116: syntaxin-71-like [K08506]
- 103323620: uncharacterized protein LOC103323620 [K08507]
- 103331813: uncharacterized protein LOC103331813 [K08507]
- VAMP711 (103319714): vesicle-associated membrane protein 711 [K08515]
- VAMP714 (103328487): vesicle-associated membrane protein 714 [K08515]
- YKT61 (103341240): VAMP-like protein YKT61 [K08516]
- SEC22 (103327595): 25.3 kDa vesicle transport protein [K08517]
- 103333414: 25.3 kDa vesicle transport protein [K08517]

Name of this pathway: SNARE interactions in vesicular transport - Prunus mume (Japanese apricot)
KEGG pathway pmum04130
Class: Genetic Information Processing > Folding, sorting and degradation
